Organism: Kushneria konosiri. Proteins placed by automatic annotation (unreviewed entries).

Other members. Genes: lspA (B9G99_09575, A0A2Z2HI96)

Pathway: lipoprotein biosynthesis (signal peptide cleavage) (protein modification) in Kushneria konosiri.
